A KEGG organism pathway
Organism: Sesamum indicum (sesame) (Eukaryotes > Plants > Eudicots > Sesame family)
Genes are placed on KEGG's reference pathway by orthology. The organism may not use every step.

[Reaction sequence 1]
1. Pyruvate => (S)-2-Acetolactate. (S)-2-Acetolactate + CO2 <=> 2 Pyruvate (R00226, EC 2.2.1.6). Catalysed by acetolactate synthase I/II/III large subunit: CSR1 (105158132); acetolactate synthase I/III small subunit: 105167154, 105166891.
2. (S)-2-Acetolactate <=> 3-Hydroxy-3-methyl-2-oxobutanoic acid (R05071, EC 1.1.1.86). Catalysed by ketol-acid reductoisomerase: 105178441.
3. 3-Hydroxy-3-methyl-2-oxobutanoic acid <=> (R)-2,3-Dihydroxy-3-methylbutanoate. (R)-2,3-Dihydroxy-3-methylbutanoate + NADP+ <=> 3-Hydroxy-3-methyl-2-oxobutanoic acid + NADPH + H+ (R04440, EC 1.1.1.86). Catalysed by ketol-acid reductoisomerase: 105178441.
  Alternative to steps 2-3: (S)-2-Acetolactate => (R)-2,3-Dihydroxy-3-methylbutanoate. (R)-2,3-Dihydroxy-3-methylbutanoate + NADP+ <=> (S)-2-Acetolactate + NADPH + H+ (R04439, EC 1.1.1.86). Catalysed by ketol-acid reductoisomerase: 105178441.
4. (R)-2,3-Dihydroxy-3-methylbutanoate => 3-Methyl-2-oxobutanoic acid. (R)-2,3-Dihydroxy-3-methylbutanoate <=> 3-Methyl-2-oxobutanoic acid + H2O (R04441, EC 4.2.1.9). Catalysed by dihydroxy-acid dehydratase: 105158638.
5. 3-Methyl-2-oxobutanoic acid => L-Valine. L-Valine + 2-Oxoglutarate <=> 3-Methyl-2-oxobutanoic acid + L-Glutamate (R01214, EC 2.6.1.42). Catalysed by branched-chain amino acid aminotransferase: 105155643, 105161322, 105162194.
6. New starting compound: 2-Oxobutanoate => (S)-2-Aceto-2-hydroxybutanoate. Pyruvate + 2-Oxobutanoate <=> (S)-2-Aceto-2-hydroxybutanoate + CO2 (R08648, EC 2.2.1.6). Catalysed by acetolactate synthase I/II/III large subunit: CSR1; acetolactate synthase I/III small subunit: 105167154, 105166891.
7. (S)-2-Aceto-2-hydroxybutanoate <=> (R)-3-Hydroxy-3-methyl-2-oxopentanoate (R05069, EC 1.1.1.86). Catalysed by ketol-acid reductoisomerase: 105178441.
8. (R)-3-Hydroxy-3-methyl-2-oxopentanoate <=> (R)-2,3-Dihydroxy-3-methylpentanoate. (R)-2,3-Dihydroxy-3-methylpentanoate + NADP+ <=> (R)-3-Hydroxy-3-methyl-2-oxopentanoate + NADPH + H+ (R05068, EC 1.1.1.86). Catalysed by ketol-acid reductoisomerase: 105178441.
9. (R)-2,3-Dihydroxy-3-methylpentanoate => (S)-3-Methyl-2-oxopentanoic acid. (R)-2,3-Dihydroxy-3-methylpentanoate <=> (S)-3-Methyl-2-oxopentanoic acid + H2O (R05070, EC 4.2.1.9). Catalysed by dihydroxy-acid dehydratase: 105158638.
10. (S)-3-Methyl-2-oxopentanoic acid => L-Isoleucine. L-Isoleucine + 2-Oxoglutarate <=> (S)-3-Methyl-2-oxopentanoic acid + L-Glutamate (R02199, EC 2.6.1.42). Catalysed by branched-chain amino acid aminotransferase: 105155643, 105161322, 105162194.

[Reaction sequence 2]
1. 3-Methyl-2-oxobutanoic acid + Acetyl-CoA => alpha-Isopropylmalate. alpha-Isopropylmalate + CoA <=> Acetyl-CoA + 3-Methyl-2-oxobutanoic acid + H2O (R01213, EC 2.3.3.13). Catalysed by 2-isopropylmalate synthase: 105158757, 105166490.
2. alpha-Isopropylmalate <=> (2R,3S)-3-Isopropylmalate. alpha-Isopropylmalate <=> 2-Isopropylmaleate + H2O (R03968, EC 4.2.1.33). Catalysed by 3-isopropylmalate/(R)-2-methylmalate dehydratase large subunit: 105158613, 105171812; 3-isopropylmalate/(R)-2-methylmalate dehydratase small subunit: 105164373. Then: (2R,3S)-3-Isopropylmalate <=> 2-Isopropylmaleate + H2O (R04001, EC 4.2.1.33). Catalysed by 3-isopropylmalate/(R)-2-methylmalate dehydratase large subunit: 105158613, 105171812; 3-isopropylmalate/(R)-2-methylmalate dehydratase small subunit: 105164373.
3. (2R,3S)-3-Isopropylmalate => 4-Methyl-2-oxopentanoate. (2R,3S)-3-Isopropylmalate + NAD+ <=> (2S)-2-Isopropyl-3-oxosuccinate + NADH + H+ (R04426, EC 1.1.1.85). Catalysed by 3-isopropylmalate dehydrogenase: IMD2 (105158342). Then: 4-Methyl-2-oxopentanoate + CO2 <=> (2S)-2-Isopropyl-3-oxosuccinate (R01652). Non-enzymatic.

[Reaction sequence 3 (genes listed for only part of it)]
1. Pyruvate => (R)-2-Methylmalate. Reaction R07399. No gene is listed for this step.
2. (R)-2-Methylmalate => 2-Methylmaleate. (R)-2-Methylmalate <=> 2-Methylmaleate + H2O (R03896, EC 4.2.1.35). Catalysed by 3-isopropylmalate/(R)-2-methylmalate dehydratase large subunit: 105158613, 105171812; 3-isopropylmalate/(R)-2-methylmalate dehydratase small subunit: 105164373.
3. 2-Methylmaleate => D-erythro-3-Methylmalate. 2-Methylmaleate + H2O <=> D-erythro-3-Methylmalate (R03898, EC 4.2.1.35). Catalysed by 3-isopropylmalate/(R)-2-methylmalate dehydratase large subunit: 105158613, 105171812; 3-isopropylmalate/(R)-2-methylmalate dehydratase small subunit: 105164373.
4. D-erythro-3-Methylmalate => 2-Oxobutanoate. 2-Oxobutanoate + CO2 + NADH + H+ <=> D-erythro-3-Methylmalate + NAD+ (R00994, EC 1.1.1.85). Catalysed by 3-isopropylmalate dehydrogenase: IMD2.

[Further reactions]
  L-Threonine => 2-Oxobutanoate. L-Threonine <=> 2-Oxobutanoate + Ammonia (R00996, EC 4.3.1.19). Catalysed by threonine dehydratase: LOC105179515 (105179515), LOC105174150 (105174150).
  L-Leucine <=> 4-Methyl-2-oxopentanoate. L-Leucine + 2-Oxoglutarate <=> 4-Methyl-2-oxopentanoate + L-Glutamate (R01090, EC 2.6.1.42). Catalysed by branched-chain amino acid aminotransferase: 105155643, 105161322, 105162194.

Name of this pathway: Valine, leucine and isoleucine biosynthesis - Sesamum indicum (sesame)
KEGG pathway sind00290
Class: Metabolism > Amino acid metabolism

[Modules complete in this genome]
  Valine/isoleucine biosynthesis, pyruvate => valine / 2-oxobutanoate => isoleucine (M00019)
  Isoleucine biosynthesis, threonine => 2-oxobutanoate => isoleucine (M00570)
  Leucine biosynthesis, 2-oxoisovalerate => 2-oxoisocaproate (M00432)
